Solute transport > carrier-mediated transport > BART superfamily > BASS family > 2-keto acid transporter (BAT)
Durio zibethinus, MapMan bin assignment (PLAZA 5.0)

Identifier: 24.2.5.1.1
Parent bin: Solute transport > carrier-mediated transport > BART superfamily > BASS family

Genes assigned to this bin (7):
Duzib138G0240, Duzib205G1220, Duzib187G0454, Duzib084G1296, Duzib211G0104, Duzib132G0520, Duzib187G1914
